# Nitrogen metabolism - Calliphora vicina (urban bluebottle blowfly)
KEGG pathway cvj00910
Organism: Calliphora vicina (urban bluebottle blowfly) (Eukaryotes > Animals > Insects > Diptera)
Genes are placed on KEGG's reference pathway by orthology. The organism may not use every step.
Only part of this genome's gene assignments is listed here.
Class: Metabolism > Energy metabolism

Reactions:
- Ammonia => L-Glutamine. ATP + L-Glutamate + Ammonia <=> ADP + Orthophosphate + L-Glutamine (R00253, EC 6.3.1.2). Catalysed by glutamine synthetase: Gs1 (135952670), Gs2 (135958881).
- L-Glutamate <=> Ammonia. L-Glutamate + NAD+ + H2O <=> 2-Oxoglutarate + Ammonia + NADH + H+ (R00243, EC 1.4.1.3). Catalysed by glutamate dehydrogenase (NAD(P)+): bb8 (135958564), Gdh (135963326).
- L-Glutamate <=> Ammonia. L-Glutamate + NADP+ + H2O <=> 2-Oxoglutarate + Ammonia + NADPH + H+ (R00248, EC 1.4.1.3). Catalysed by glutamate dehydrogenase (NAD(P)+): bb8, Gdh.
- L-Glutamine => L-Glutamate. 2 L-Glutamate + NAD+ <=> L-Glutamine + 2-Oxoglutarate + NADH + H+ (R00093, EC 1.4.1.14). Catalysed by glutamate synthase (NADH): 135953129.
- CO2 => HCO3-. HCO3- + H+ <=> CO2 + H2O (R10092, EC 4.2.1.1). Catalysed by carbonic anhydrase: CAHbeta (135948651).
